Organism: Rhizopogon vinicolor AM-OR11-026. Proteins placed by automatic annotation (unreviewed entries).

Sub-pathway: CTP from UDP
Step 2 of 2: CTP synthase (glutamine hydrolyzing) (EC 6.3.4.2). Genes: K503DRAFT_737194 (A0A1B7N6Y7)
  UTP + L-glutamine + ATP + H2O = CTP + L-glutamate + ADP + phosphate + 2 H(+) [RHEA:26426]

Pathway: CTP biosynthesis via de novo pathway (pyrimidine metabolism) in Rhizopogon vinicolor AM-OR11-026.
